One subsystem of EMBL GEMs Gulosibacter molinativorax DSM 13485, a genome-scale metabolic model of Gulosibacter molinativorax DSM 13485: 30 reactions and 32 genes.
The model file names no subsystems; reactions are grouped by the subsystem or pathway that their identifiers have in BiGG, VMH, KEGG or MetaCyc, so a group may be only a fragment of its pathway.

reaction | equation | compartment | EC | gene rule | PMID
Acetylornithine transaminase | N2-Acetyl-L-ornithine + 2-Oxoglutarate <-> N-Acetyl-L-glutamate 5-semialdehyde + L-Glutamate | cytosol | 2.6.1.11 | WP_026936571.1 or WP_026936796.1 or WP_084147521.1 | -
N-acetyl-g-glutamyl-phosphate reductase | N-Acetyl-L-glutamate 5-semialdehyde + NADP+ + Phosphate <-> N-Acetyl-L-glutamyl 5-phosphate + H+ + NADPH | cytosol | 1.2.1.38 | WP_026937031.1 | -
N-acetylglutamate synthase | Acetyl-CoA + L-Glutamate -> N-Acetyl-L-glutamate + CoA + H+ | cytosol | 2.3.1.1 | WP_026936424.1 or WP_026937032.1 | -
Acetylglutamate kinase | N-Acetyl-L-glutamate + ATP -> N-Acetyl-L-glutamyl 5-phosphate + ADP | cytosol | 2.7.2.8 | WP_026937033.1 | -
Glutamate 5-kinase | ATP + L-Glutamate -> ADP + L-Glutamate 5-phosphate | cytosol | 2.7.2.11 | WP_026935668.1 | -
Glutamate-5-semialdehyde dehydrogenase | L-Glutamate 5-phosphate + H+ + NADPH -> L-Glutamate 5-semialdehyde + NADP+ + Phosphate | cytosol | 1.2.1.41 | WP_026935669.1 | -
L-glutamate 5-semialdehyde dehydratase (spontaneous) | L-Glutamate 5-semialdehyde -> 1-Pyrroline-5-carboxylate + H+ + H2O | cytosol | - | none (spontaneous) | -
1-pyrroline-5-carboxylate dehydrogenase | 1-Pyrroline-5-carboxylate + 2 H2O + NAD+ -> L-Glutamate + H+ + NADH | cytosol | 1.5.1.12 | WP_051266555.1 | -
Pyrroline-5-carboxylate reductase | 1-Pyrroline-5-carboxylate + 2 H+ + NADPH -> NADP+ + L-Proline | cytosol | 1.5.1.2 | WP_026937520.1 | -
Proline dehydrogenase | FAD + L-Proline -> 1-Pyrroline-5-carboxylate + FADH2 + H+ | cytosol | 1.5.99.8 | WP_051266555.1 | -
Pyrroline-5-carboxylate reductase(nadh) | 1-Pyrroline-5-carboxylate + 2 H+ + NADH -> NAD+ + L-Proline | cytosol | 1.5.99.8 | WP_026937520.1 | -
Glutamate 5 semialdehyde dehydrogenase | L-Glutamate 5-phosphate + H+ + NADH -> L-Glutamate 5-semialdehyde + NAD+ + Phosphate | cytosol | 1.2.1.41 | WP_026935669.1 | -
Carbamoyl-phosphate synthase (glutamine-hydrolysing) | 2 ATP + L-Glutamine + H2O + Bicarbonate -> 2 ADP + Carbamoyl phosphate + L-Glutamate + 2 H+ + Phosphate | cytosol | 6.3.5.5 | WP_026936626.1 or WP_026936627.1 | -
Ornithine carbamoyltransferase | Carbamoyl phosphate + Ornithine <-> L-Citrulline + H+ + Phosphate | cytosol | 2.1.3.3 | WP_026937034.1 | -
Argininosuccinate synthase | L-Aspartate + ATP + L-Citrulline -> AMP + N(omega)-(L-Arginino)succinate + H+ + Diphosphate | cytosol | 6.3.4.5 | WP_026936082.1 | -
Argininosuccinate lyase | N(omega)-(L-Arginino)succinate <-> L-Arginine + Fumarate | cytosol | 4.3.2.1 | WP_026936082.1 or WP_026937035.1 | -
Arginine decarboxylase | L-Arginine + H+ -> Agmatine + CO2 | cytosol | 4.1.1.19 | WP_026937040.1 or WP_051265936.1 | -
Agmatinase | Agmatine + H2O -> Putrescine + Urea | cytosol | 3.5.3.11 | WP_026937414.1 | -
Putrescine Transaminase | 2-Oxoglutarate + Putrescine -> 4-Aminobutanal + L-Glutamate | cytosol | 2.6.1.82 | - | -
Aminobutyraldehyde dehydrogenase | 4-Aminobutanal + H2O + NAD+ -> 4-Aminobutanoate + 2 H+ + NADH | cytosol | 1.2.1.3 | WP_026936266.1 | -
4-aminobutyrate transaminase | 4-Aminobutanoate + 2-Oxoglutarate -> L-Glutamate + Succinic semialdehyde | cytosol | 2.6.1.19 | WP_026936796.1 or WP_026937197.1 or WP_084147521.1 | -
Succinate-semialdehyde dehydrogenase (NAD) | H2O + NAD+ + Succinic semialdehyde -> 2 H+ + NADH + Succinate | cytosol | 1.2.1.24 | WP_026935762.1 or WP_026935945.1 or WP_026936458.1 or WP_026937281.1 or (WP_026935762.1 and WP_051266342.1) | -
Succinate-semialdehyde dehydrogenase (NADP) | H2O + NADP+ + Succinic semialdehyde -> 2 H+ + NADPH + Succinate | cytosol | 1.2.1.79 | WP_026935762.1 or WP_026935918.1 or WP_026935945.1 or WP_026936458.1 or WP_026937281.1 or WP_051266342.1 or (WP_026935762.1 and WP_051266342.1) | -
L Arginine pyruvate transaminase | L-Arginine + Pyruvate <-> L-Alanine + 2-Oxoarginine | cytosol | 2.6.1.84 | - | -
Oxoarginine decarboxylase | H+ + 2-Oxoarginine -> CO2 + 4-Guanidinobutanal | cytosol | 4.1.1.75 | WP_035731454.1 | -
4 Guanidinobutanoate | H2O + NAD+ + 4-Guanidinobutanal -> 2 H+ + NADH + 4 Guanidinobutanoate | cytosol | 1.2.1.54 | - | -
4-Guanidinobutanoate amidinohydrolase | H2O + 4 Guanidinobutanoate -> 4-Aminobutanoate + Urea | cytosol | 3.5.3.7 | WP_026936928.1 | -
Ornithine cyclodeaminase | Ornithine -> Ammonium + L-Proline | cytosol | 4.3.1.12 | WP_026936809.1 or WP_035733290.1 or WP_051266553.1 | -
Ornithine Decarboxylase | H+ + Ornithine -> CO2 + Putrescine | cytosol | 4.1.1.17 | WP_051265936.1 | -
Ornithine transaminase | 2-Oxoglutarate + Ornithine -> L-Glutamate + L-Glutamate 5-semialdehyde | cytosol | 2.6.1.13 | WP_026936571.1 | -

Genes: WP_026936796.1, WP_026937197.1, WP_084147521.1, WP_026936266.1, WP_026937033.1, WP_026936424.1, WP_026937032.1, WP_026936571.1, WP_026937414.1, WP_026937031.1, WP_026937040.1, WP_051265936.1, WP_026936082.1, WP_026937035.1, WP_026936626.1, WP_026936627.1, WP_026935669.1, WP_026935668.1, WP_026936928.1, WP_035731454.1, WP_026937034.1, WP_026936809.1, WP_035733290.1, WP_051266553.1, WP_051266555.1, WP_026937520.1, WP_026935762.1, WP_026935945.1, WP_026936458.1, WP_026937281.1, WP_051266342.1, WP_026935918.1

Subsystem: Arginine and proline metabolism